# Homologous recombination - Thermogutta terrifontis
KEGG pathway ttf03440
Organism: Thermogutta terrifontis (Prokaryotes > Bacteria > Planctomycetota > Thermogutta)
Genes are placed on KEGG's reference pathway by orthology. The organism may not use every step.
Class: Genetic Information Processing > Replication and repair

[Genes]
  THTE_0331: Single-stranded-DNA-specific exonuclease RecJ [K07462; EC 3.1.-.-]
  THTE_4015: Single-stranded DNA-binding protein [K03111]
  THTE_0555: DNA recombination and repair protein RecO [K03584]
  THTE_3992: Recombination protein RecR [K06187]
  THTE_0374: RecA protein [K03553]
  THTE_1702: DNA polymerase I [K02335; EC 2.7.7.7]
  THTE_4447: Holliday junction DNA helicase RuvA [K03550]
  THTE_1040: Holliday junction DNA helicase RuvB [K03551; EC 5.6.2.4]
  THTE_0623: Crossover junction endodeoxyribonuclease RuvC [K01159; EC 3.1.21.10]
  THTE_2436: ATP-dependent DNA helicase RecG [K03655; EC 5.6.2.4]
  THTE_0379: DNA polymerase III alpha subunit [K02337; EC 2.7.7.7]
  THTE_0002: DNA polymerase III beta subunit [K02338; EC 2.7.7.7]
  THTE_2681: DNA polymerase III subunits gamma and tau [K02343; EC 2.7.7.7]
  THTE_1822: DNA polymerase III delta subunit [K02340; EC 2.7.7.7]
  THTE_3927: DNA polymerase III delta prime subunit [K02341; EC 2.7.7.7]
  THTE_2432: Helicase PriA essential for oriC/DnaA-independent DNA replication [K04066; EC 5.6.2.4]
